Thyroid hormone biosynthesis in Fregetta grallaria

Class: Hormone biosynthesis. Proteins placed by automatic annotation (unreviewed entries).

Member: NAD(P)H oxidase (H2O2-forming) (EC 1.6.3.1). Genes: Duox2 (FREGRA_R08792, A0A7L3YH00)
  NADH + O2 + H(+) = H2O2 + NAD(+) [RHEA:11264]
  NADPH + O2 + H(+) = H2O2 + NADP(+) [RHEA:11260]
Member: iodide peroxidase (EC 1.11.1.8). Genes: Tpo (FREGRA_R07198, A0A7L3Z235)
  [thyroglobulin]-3-iodo-L-tyrosine + iodide + H2O2 + H(+) = [thyroglobulin]-3,5-diiodo-L-tyrosine + 2 H2O [RHEA:48960]
  [thyroglobulin]-3-iodo-L-tyrosine + [thyroglobulin]-3,5-diiodo-L-tyrosine + H2O2 = [thyroglobulin]-3,3',5-triiodo-L-thyronine + [thyroglobulin]-dehydroalanine + 2 H2O [RHEA:48968]
  [thyroglobulin]-L-tyrosine + iodide + H2O2 + H(+) = [thyroglobulin]-3-iodo-L-tyrosine + 2 H2O [RHEA:48956]
  2 [thyroglobulin]-3,5-diiodo-L-tyrosine + H2O2 = [thyroglobulin]-L-thyroxine + [thyroglobulin]-dehydroalanine + 2 H2O [RHEA:48964]
  2 iodide + H2O2 + 2 H(+) = diiodine + 2 H2O [RHEA:23336]
